Lipid metabolism > phytosterol biosynthesis > phytosterol homeostasis > regulatory protein (HISE1)
Beta vulgaris, MapMan bin assignment (PLAZA 5.0)

Identifier: 5.5.5.1
Parent bin: Lipid metabolism > phytosterol biosynthesis > phytosterol homeostasis

Genes assigned to this bin (3):
- EL10Ac4g09724
- EL10Ac4g09779
- EL10Ac4g09783
